Pathway: DNA replication - Gluconobacter japonicus
KEGG pathway gjo03030
Organism: Gluconobacter japonicus (Prokaryotes > Bacteria > Alphaproteobacteria > Gluconobacter)
Genes are placed on KEGG's reference pathway by orthology. The organism may not use every step.
Only part of this genome's gene assignments is listed here.
Class: Genetic Information Processing > Replication and repair

A complex network of interacting proteins and enzymes is required for DNA replication. Generally, DNA replication follows a multistep enzymatic pathway. At the DNA replication fork, a DNA helicase (DnaB or MCM complex) precedes the DNA synthetic machinery and unwinds the duplex parental DNA in cooperation with the SSB or RPA. On the leading strand, replication occurs continuously in a 5 to 3 direction, whereas on the lagging strand, DNA replication occurs discontinuously by synthesis and joining of short Okazaki fragments. In prokaryotes, the leading strand replication apparatus consists of a DNA polymerase (pol III core), a sliding clamp (beta), and a clamp loader (gamma delta complex). The DNA primase (DnaG) is needed to form RNA primers. Normally, during replication of the lagging-strand DNA template, an RNA primer is removed either by an RNase H or by the 5 to 3 exonuclease activity of DNA pol I, and the DNA ligase joins the Okazaki fragments. In eukaryotes, three DNA polymerases (alpha, delta, and epsilon) have been identified. DNA primase forms a permanent complex with DNA polymerase alpha. PCNA and RFC function as a clamp and a clamp loader. FEN 1 and RNase H1 remove the RNA from the Okazaki fragments and DNA ligase I joins the DNA.

Genes:
- polA (ACQW08_08980): DNA polymerase I [K02335; EC 2.7.7.7]
- dnaE (ACQW08_03575): DNA polymerase III subunit alpha [K02337; EC 2.7.7.7]
- dnaN (ACQW08_03990): DNA polymerase III subunit beta [K02338; EC 2.7.7.7]
- dnaQ (ACQW08_08170): DNA polymerase III subunit epsilon [K02342; EC 2.7.7.7]
- rnhA (ACQW08_03075): ribonuclease HI [K03469; EC 3.1.26.4]
